# LOC105175199 targets

Organism: Sesamum indicum
Source: PlantRegMap
Method: promoter motif matches that lie in conserved elements or pass the FunTFBS conservation filter

Targets with a functional binding site (FunTFBS) (5):
LOC105166096, LOC105171749, LOC105171833, LOC105173362, LOC105176504

Targets with a motif in a conserved element (23):
LOC105155679, LOC105155897, LOC105157894, LOC105159122, LOC105161289, LOC105161351, LOC105161409, LOC105161758, LOC105162090, LOC105162549, LOC105162856, LOC105166296, LOC105168672, LOC105173725, LOC105174060, LOC105174583, LOC105179753, LOC105179755, LOC105179799, LOC105179926, LOC105179985, LOC105179991, ndhI
